# Nutrient uptake > nitrogen assimilation > nitrate uptake system > transcriptional repressor (NIGT)

Organism: Brassica napus
Source: MapMan bin assignment (PLAZA 5.0)

Genes assigned to this bin (15):
- A02p15270
- A06p08440
- A06p42520
- A07p12670
- A07p35090
- A08p32360
- A09p25020
- C02p25120
- C05p10040
- C06p41180
- C07p18820
- C07p34680
- C08p16070
- C08p46550
- C09p32010

Identifier: 25.1.2.3
Parent bin: Nutrient uptake > nitrogen assimilation > nitrate uptake system
